Path2Models BMID000000140910: Indole alkaloid biosynthesis
Organism: Physcomitrella patens subsp. patens
1 reaction and 2 genes.
The model assigns no subsystems; reactions are grouped by the KEGG pathway of their KEGG reaction, so a group may be only a fragment of its pathway. Arrows are two-way because the pipeline did not curate directions.

1. L-Tryptophan decarboxy-lyase, EC 4.1.1.28
   H(+) + L-tryptophan zwitterion <=> CO(2) + tryptaminium  (intracellular)
   Genes: PHYPADRAFT_133364 or PHYPADRAFT_187201